A KEGG organism pathway
Organism: Burkholderia humptydooensis FDAARGOS_899 (Prokaryotes > Bacteria > Betaproteobacteria > Burkholderia)
Derived from the reference map by orthology, which does not show that the pathway is active here.

Reactions:
  Urea => CO2. Urea + H2O <=> CO2 + 2 Ammonia (R00131, EC 3.5.1.5). Catalysed by urease subunit alpha: ureC (I6G56_15955); urease subunit beta: I6G56_15950; urease subunit gamma: ureA (I6G56_15945).
  Urea => HCO3-. Urea + 2 H2O <=> HCO3- + 2 Ammonia (R13420, EC 3.5.1.5). Catalysed by urease subunit alpha: ureC; urease subunit beta: I6G56_15950; urease subunit gamma: ureA.

Other genes on the map:
  I6G56_27565: cysteine hydrolase

This pathway is Atrazine degradation - Burkholderia humptydooensis FDAARGOS_899.
KEGG pathway bhg00791
Class: Metabolism > Xenobiotics biodegradation and metabolism
